One subsystem of Gut microbiome atlas model msp_0119, a genome-scale metabolic model of unclassified Acidaminococcaceae (metagenomic species pangenome msp_0119): 4 reactions.
The model file names no subsystems; reactions are grouped by the subsystem or pathway that their identifiers have in BiGG, VMH, KEGG or MetaCyc, so a group may be only a fragment of its pathway.

1. beta-D-Galactosyl-1,4-beta-D-glucosylceramide galactohydrolase, EC 3.2.1.23
   H2O + LacCer → beta D-Galactose + Glucocerebroside  (cytosol)

2. Acylneuraminyl hydrolase, EC 3.2.1.18
   H2O + GM4 → Neu5Ac + Cerebroside  (cytosol)

3. beta-D-Galactosyl-1,4-beta-D-glucosylceramide galactohydrolase, EC 3.2.1.23
   H2O + LacCer → Galactose + Glucocerebroside  (cytosol)

4. Digalactosylceramide galactohydrolase, EC 3.2.1.22
   H2O + Digalactosylceramide → Galactose + Cerebroside  (cytosol)

Subsystem: Sphingolipid metabolism